# anistreplase pharmacodynamics pathway

Organism: Ictidomys tridecemlineatus
Source: Rat Genome Database Pathway Ontology annotations
Evidence codes: ISO sequence orthology

The pathway of anistreplase-target interaction and of the biochemical or physiological responses to drug. An anithrombic drug, anistreplase cleaves a bond in plasminogen to form plasmin. Genetic variations can cause differences in the response of the organism to the drug.

Genes annotated directly: ISO from SMPDB (20):
Plg, Fga, F5, Klkb1, Ggcx, Fgg, F13a1, Col1a1, Fgb, F8, F7, F9, F2, Plat, F3, F11, F13b, F12, Vkorc1, F10

Identifier: PW:0001664
Parent terms: is a anistreplase drug pathway
